Ascorbate and aldarate metabolism - Paludibacter propionicigenes
KEGG pathway ppn00053
Organism: Paludibacter propionicigenes (Prokaryotes > Bacteria > Bacteroidota > Paludibacter)
Projected from a reference pathway through KEGG orthologs, so not all of it need apply to this organism.
Class: Metabolism > Carbohydrate metabolism

Reactions
- UDP-glucose => UDP-glucuronate. UDP-glucose + H2O + 2 NAD+ <=> UDP-glucuronate + 2 NADH + 2 H+ (R00286, EC 1.1.1.22). Catalysed by UDPglucose 6-dehydrogenase: Palpr_0973, Palpr_0247.
- beta-D-Glucuronoside => D-Glucuronate. H2O + beta-D-Glucuronoside <=> D-Glucuronate + Alcohol (R01478, EC 3.2.1.31). Catalysed by beta-glucuronidase: Palpr_1627.
- D-Glucuronate <=> L-Gulonate. L-Gulonate + NADP+ <=> D-Glucuronate + NADPH + H+ (R01481, EC 1.1.1.2). Catalysed by alcohol dehydrogenase (NADP+): Palpr_2608, Palpr_2282.
- L-Ribulose 5-phosphate <=> D-Xylulose 5-phosphate (R05850, EC 5.1.3.4). Catalysed by L-ribulose-5-phosphate 4-epimerase: Palpr_2781.
